MapMan bin: Vesicle trafficking > Golgi-ER retrograde trafficking > Coat protein I (COPI) coatomer machinery
Species: Panicum hallii
Database: MapMan bin assignment (PLAZA 5.0)
Identifier: 22.2.1
Parent bin: Vesicle trafficking > Golgi-ER retrograde trafficking
Child terms with annotated genes: Vesicle trafficking > Golgi-ER retrograde trafficking > Coat protein I (COPI) coatomer machinery > coat protein complex (15)

Vesicle trafficking > Golgi-ER retrograde trafficking > Coat protein I (COPI) coatomer machinery > coat protein complex (15):
- Pahal.1G083400
- Pahal.2G067300
- Pahal.3G056600
- Pahal.3G250500
- Pahal.4G096400
- Pahal.4G329800
- Pahal.5G102200
- Pahal.5G263500
- Pahal.5G408100
- Pahal.5G510600
- Pahal.7G288400
- Pahal.7G313200
- Pahal.8G046200
- Pahal.9G117300
- Pahal.9G542100
